One subsystem of 16bestgem Saccharina latissima FEMALE, a genome-scale metabolic model of Saccharina latissima: 4 reactions and 6 genes.

- 2-amino-3-carboxymuconate-6-semialdehyde → quinolinate + H2O + H+ in the cytosol. rxn02989, no gene assigned.
- 5-phospho-α-D-ribose 1-diphosphate + quinolinate + 2 H+ → β-nicotinate D-ribonucleotide + diphosphate + CO2 in the cytosol. Nicotinate-nucleotide:pyrophosphate phosphoribosyltransferase, encoded by (S_latissima_F_contig71_14946_1) or (S_latissima_F_contig613_13963_1).
- β-nicotinate D-ribonucleotide + ATP + H+ → nicotinate adenine dinucleotide + diphosphate in the cytosol. nicotinate-nucleotide adenylyltransferase, encoded by (S_latissima_F_contig2738_8534_1) or (S_latissima_F_contig1467_3374_1) or (S_latissima_F_contig255_7989_1).
- ATP + nicotinate adenine dinucleotide + L-glutamine + H2O → H+ + L-glutamate + AMP + diphosphate + NAD+ in the cytosol. Deamido-NAD+:L-glutamine amido-ligase (AMP-forming), encoded by S_latissima_F_contig125_1905_1.

Genes: S_latissima_F_contig125_1905_1, S_latissima_F_contig2738_8534_1, S_latissima_F_contig1467_3374_1, S_latissima_F_contig255_7989_1, S_latissima_F_contig71_14946_1, S_latissima_F_contig613_13963_1

Subsystem: NAD biosynthesis from 2-amino-3-carboxymuconate semialdehyde